UMP biosynthesis via de novo pathway in Bacteroides ovatus

Class: Pyrimidine metabolism. Proteins placed by automatic annotation (unreviewed entries).

Sub-pathway: (S)-dihydroorotate from bicarbonate
Step 1 of 3: carbamoyl-phosphate synthase (glutamine-hydrolyzing) (EC 6.3.5.5); glutaminase (EC 3.5.1.2). Genes: carA (F3D66_10400, A0A5M5DYS9)
  hydrogencarbonate + L-glutamine + 2 ATP + H2O = carbamoyl phosphate + L-glutamate + 2 ADP + phosphate + 2 H(+) [RHEA:18633]
  L-glutamine + H2O = L-glutamate + NH4(+) [RHEA:15889]
Step 2 of 3: aspartate carbamoyltransferase (EC 2.1.3.2). Genes: pyrB (F3D66_25965, A0A1G6G256)
  carbamoyl phosphate + L-aspartate = N-carbamoyl-L-aspartate + phosphate + H(+) [RHEA:20013]

Sub-pathway: orotate from (S)-dihydroorotate (NAD(+) route)
Step 1 of 1: dihydroorotate dehydrogenase (NAD(+)) (EC 1.3.1.14). Genes: pyrD (DWV35_18410, A0A139LE86)
  (S)-dihydroorotate + NAD(+) = orotate + NADH + H(+) [RHEA:13513]
  (S)-dihydroorotate + A = orotate + AH2 [RHEA:18073]

Sub-pathway: UMP from orotate
Step 1 of 2: orotate phosphoribosyltransferase (EC 2.4.2.10). Genes: pyrE (DW206_01450, A0A1G6G155)
  orotidine 5'-phosphate + diphosphate = orotate + 5-phospho-alpha-D-ribose 1-diphosphate [RHEA:10380]
Step 2 of 2: orotidine-5'-phosphate decarboxylase (EC 4.1.1.23). Genes: pyrF (F3D66_08430, A0A1Y4PVX2)
  orotidine 5'-phosphate + H(+) = UMP + CO2 [RHEA:11596]

Not placed at a step:
Member: dihydrouracil dehydrogenase (NAD(+)) (EC 1.3.1.1). Genes: DW206_19900 (A0A139KRI1)
  5,6-dihydrouracil + NAD(+) = uracil + NADH + H(+) [RHEA:20189]
  5,6-dihydrothymine + NAD(+) = thymine + NADH + H(+) [RHEA:28791]
Other members. Genes: pyrK (DW206_05365, A0A139LE61)
